One subsystem of EMBL GEMs Bradyrhizobium lablabi GAS499, a genome-scale metabolic model of Bradyrhizobium lablabi GAS499: 96 reactions and 2 genes.
The model file names no subsystems; reactions are grouped by the subsystem or pathway that their identifiers have in BiGG, VMH, KEGG or MetaCyc, so a group may be only a fragment of its pathway.

reaction | equation | compartment | EC | gene rule | PMID
3 hydroxyphenylacetic acid transport via diffusion extracellular to periplasm | 3 Hydroxyphenylacetic acid [extracellular space] <=> 3 Hydroxyphenylacetic acid [periplasm] | several | - | WP_079540963.1 | -
Acetate transport via diffusion (extracellular to periplasm) | Acetate [extracellular space] <=> Acetate [periplasm] | several | - | WP_079541691.1 | -
Agmatine transport via diffusion (extracellular to periplasm) | Agmatine [extracellular space] <=> Agmatine [periplasm] | several | - | - | -
Alpha-ketoglutarate transport via diffusion (extracellular to periplasm) | 2-Oxoglutarate [extracellular space] <=> 2-Oxoglutarate [periplasm] | several | - | - | -
AMP transport via diffusion (extracellular to periplasm) | AMP [extracellular space] <=> AMP [periplasm] | several | - | - | -
L-arginine transport via diffusion (extracellular to periplasm) | L-Arginine [extracellular space] <=> L-Arginine [periplasm] | several | - | - | -
Arsenite transport via diffusion (extracellular to periplasm) | Arsenite [extracellular space] <=> Arsenite [periplasm] | several | - | - | -
L-aspartate transport via diffusion (extracellular to periplasm) | L-Aspartate [extracellular space] <=> L-Aspartate [periplasm] | several | - | - | -
Butanesulfonate transport via diffusion (extracellular to periplasm) | Butanesulfonate [extracellular space] <=> Butanesulfonate [periplasm] | several | - | WP_079541691.1 | -
Butyrate transport via diffusion (extracellular to periplasm) | Butyrate (n-C4:0) [extracellular space] <=> Butyrate (n-C4:0) [periplasm] | several | - | WP_079541691.1 | -
Calcium (Ca+2) transport via diffusion (extracellular to periplasm) | Calcium [extracellular space] <=> Calcium [periplasm] | several | 3.6.3.8 | WP_079541691.1 | -
Citrate transport via diffusion (extracellular to periplasm) | Citrate [extracellular space] <=> Citrate [periplasm] | several | - | - | -
Chloride (Cl-1) transport via diffusion (extracellular to periplasm) | Chloride [extracellular space] <=> Chloride [periplasm] | several | - | WP_079541691.1 | -
CMP transport via diffusion (extracellular to periplasm) | CMP [extracellular space] <=> CMP [periplasm] | several | - | - | -
CO2 transport via diffusion (extracellular to periplasm) | CO2 [extracellular space] <=> CO2 [periplasm] | several | - | WP_079541691.1 | -
Cobalt (Co+2) transport via diffusion (extracellular to periplasm) | Co2+ [extracellular space] <=> Co2+ [periplasm] | several | - | WP_079541691.1 | -
Copper (Cu+2) transport via diffusion (extracellular to periplasm) | Cu2+ [extracellular space] <=> Cu2+ [periplasm] | several | - | WP_079541691.1 | -
Copper (Cu+1) transport via diffusion (extracellular to periplasm) | Cu+ [extracellular space] <=> Cu+ [periplasm] | several | - | WP_079541691.1 | -
Cytidine transport via diffusion (extracellular to periplasm) | Cytidine [extracellular space] <=> Cytidine [periplasm] | several | - | - | -
D-Alanine transport via diffusion (extracellular to periplasm) | D-Alanine [extracellular space] <=> D-Alanine [periplasm] | several | - | - | -
DAMP transport via diffusion (extracellular to periplasm) | DAMP [extracellular space] <=> DAMP [periplasm] | several | - | - | -
D-arabinose transport via diffusion (extracellular to periplasm) | D Arabinose [extracellular space] <=> D Arabinose [periplasm] | several | - | WP_079540963.1 | -
Decanoate transport via diffusion (extracellular to periplasm) | Decanoate (n-C10:0) [extracellular space] <=> Decanoate (n-C10:0) [periplasm] | several | - | - | -
DCMP transport via diffusion (extracellular to periplasm) | DCMP [extracellular space] <=> DCMP [periplasm] | several | - | - | -
DGMP transport via diffusion (extracellular to periplasm) | DGMP [extracellular space] <=> DGMP [periplasm] | several | - | - | -
Deoxyguanosine transport via diffusion (extracellular to periplasm) | Deoxyguanosine [extracellular space] <=> Deoxyguanosine [periplasm] | several | - | - | -
D-lactate transport via diffusion (extracellular to periplasm) | D-Lactate [extracellular space] <=> D-Lactate [periplasm] | several | - | - | -
DTMP transport via diffusion (extracellular to periplasm) | DTMP [extracellular space] <=> DTMP [periplasm] | several | - | - | -
Ethanesulfonate transport via diffusion (extracellular to periplasm) | Ethanesulfonate [extracellular space] <=> Ethanesulfonate [periplasm] | several | - | WP_079541691.1 | -
Ethanol transport via diffusion (extracellular to periplasm) | Ethanol [extracellular space] <=> Ethanol [periplasm] | several | - | WP_079541691.1 | -
Iron (II) transport via diffusion (extracellular to periplasm) | Fe2+ [extracellular space] <=> Fe2+ [periplasm] | several | - | WP_079541691.1 | -
Iron (III) transport via diffusion (extracellular to periplasm) | Fe3+ [extracellular space] <=> Fe3+ [periplasm] | several | - | WP_079541691.1 | -
Formate transport via diffusion (extracellular to periplasm) | Formate [extracellular space] <=> Formate [periplasm] | several | - | WP_079541691.1 | -
Fumarate transport via diffusion (extracellular to periplasm) | Fumarate [extracellular space] <=> Fumarate [periplasm] | several | - | - | -
Glycero-3-phosphocholine transport via diffusion (extracellular to periplasm) | Sn-Glycero-3-phosphocholine [extracellular space] <=> Sn-Glycero-3-phosphocholine [periplasm] | several | - | - | -
Glycero-3-phospho-1-inositol transport via diffusion (extracellular to periplasm) | Sn-Glycero-3-phospho-1-inositol [extracellular space] <=> Sn-Glycero-3-phospho-1-inositol [periplasm] | several | - | - | -
Glycerophosphserine transport via diffusion (extracellular to periplasm) | Glycerophosphoserine [extracellular space] <=> Glycerophosphoserine [periplasm] | several | - | - | -
D-galactarte transport via diffusion (extracellular to periplasm) | D-Galactarate [extracellular space] <=> D-Galactarate [periplasm] | several | - | - | -
D-galacturonate transport via diffusion (extracellular to periplasm) | D-Galacturonate [extracellular space] <=> D-Galacturonate [periplasm] | several | - | WP_079541691.1 | -
D-gluconate transport via diffusion (extracellular to periplasm) | D-Gluconate [extracellular space] <=> D-Gluconate [periplasm] | several | - | - | -
D-glucarate transport via diffusion (extracellular to periplasm) | D-Glucarate [extracellular space] <=> D-Glucarate [periplasm] | several | - | - | -
D-glucuronat transport via diffusion (extracellular to periplasm) | D-Glucuronate [extracellular space] <=> D-Glucuronate [periplasm] | several | - | WP_079541691.1 | -
Glycerol-2-phosphate transport via diffusion (extracellular to periplasm) | Glycerol 2-phosphate [extracellular space] <=> Glycerol 2-phosphate [periplasm] | several | - | - | -
D-glycerate transport via diffusion (extracellular to periplasm) | (R)-Glycerate [extracellular space] <=> (R)-Glycerate [periplasm] | several | - | - | -
Glycerol transport via diffusion (extracellular to periplasm) | Glycerol [extracellular space] <=> Glycerol [periplasm] | several | - | WP_079541691.1 | -
Glycine transport via diffusion (extracellular to periplasm) | Glycine [extracellular space] <=> Glycine [periplasm] | several | - | - | -
GMP transport via diffusion (extracellular to periplasm) | GMP [extracellular space] <=> GMP [periplasm] | several | - | - | -
Guanosine transport via diffusion (extracellular to periplasm) | Guanosine [extracellular space] <=> Guanosine [periplasm] | several | - | - | -
Glutathione transport via diffusion (extracellular to periplasm) | Reduced glutathione [extracellular space] <=> Reduced glutathione [periplasm] | several | - | - | -
H2O transport via diffusion (extracellular to periplasm) | H2O [extracellular space] <=> H2O [periplasm] | several | - | WP_079541691.1 (can also be spontaneous) | -
Hydrogen transport via diffusion (extracellular to periplasm) | H2 [extracellular space] <=> H2 [periplasm] | several | - | WP_079541691.1 | -
L-histidine transport via diffusion (extracellular to periplasm) | L-Histidine [extracellular space] <=> L-Histidine [periplasm] | several | - | - | -
Proton transport via diffusion (extracellular to periplasm) | H+ [extracellular space] <=> H+ [periplasm] | several | - | WP_079541691.1 | -
Hexanoate transport via diffusion (extracellular to periplasm) | Hexanoate (n-C6:0) [extracellular space] <=> Hexanoate (n-C6:0) [periplasm] | several | - | - | -
Hypoxanthine transport via diffusion (extracellular to periplasm) | Hypoxanthine [extracellular space] <=> Hypoxanthine [periplasm] | several | - | WP_079541691.1 | -
Citrate transport via diffusion extracellular to periplasm | Isocitrate [extracellular space] <=> Isocitrate [periplasm] | several | - | - | -
L-isoleucine transport via diffusion (extracellular to periplasm) | L-Isoleucine [extracellular space] <=> L-Isoleucine [periplasm] | several | - | WP_079541691.1 | -
IMP transport via diffusion (extracellular to periplasm) | IMP [extracellular space] <=> IMP [periplasm] | several | - | - | -
Isethionate transport via diffusion (extracellular to periplasm) | Isethionic acid [extracellular space] <=> Isethionic acid [periplasm] | several | - | WP_079541691.1 | -
Potassium transport via diffusion (extracellular to periplasm) | Potassium [extracellular space] <=> Potassium [periplasm] | several | - | WP_079541691.1 | -
L-leucine transport via diffusion (extracellular to periplasm) | L-Leucine [extracellular space] <=> L-Leucine [periplasm] | several | - | WP_079541691.1 | -
L-lactate transport via diffusion (extracellular to periplasm) | L-Lactate [extracellular space] <=> L-Lactate [periplasm] | several | - | - | -
L-lysine transport via diffusion (extracellular to periplasm) | L-Lysine [extracellular space] <=> L-Lysine [periplasm] | several | - | WP_079541691.1 | -
D-Malate transport via diffusion (extracellular to periplasm) | D-Malate [extracellular space] <=> D-Malate [periplasm] | several | - | - | -
Methanol transport via diffusion (extracellular to periplasm) | Methanol [extracellular space] <=> Methanol [periplasm] | several | - | WP_079541691.1 | -
L-methionine transport via diffusion (extracellular to periplasm) | L-Methionine [extracellular space] <=> L-Methionine [periplasm] | several | - | - | -
Magnesium (Mg+2) transport via diffusion (extracellular to periplasm) | Magnesium [extracellular space] <=> Magnesium [periplasm] | several | - | WP_079541691.1 | -
Manganese (Mn+2) transport via diffusion (extracellular to periplasm) | Mn2+ [extracellular space] <=> Mn2+ [periplasm] | several | - | WP_079541691.1 | -
Molybdate transport via diffusion (extracellular to periplasm) | Molybdate [extracellular space] <=> Molybdate [periplasm] | several | - | WP_079541691.1 | -
Methanesulfonate transport via diffusion (extracellular to periplasm) | Methanesulfonate [extracellular space] <=> Methanesulfonate [periplasm] | several | - | WP_079541691.1 | -
Sodium transport via diffusion (extracellular to periplasm) | Sodium [extracellular space] <=> Sodium [periplasm] | several | - | WP_079541691.1 | -
Ammonia transport via diffusion (extracellular to periplasm) | Ammonium [extracellular space] <=> Ammonium [periplasm] | several | - | WP_079541691.1 (can also be spontaneous) | -
Nickel transport via diffusion (extracellular to periplasm) | Nickel [extracellular space] <=> Nickel [periplasm] | several | - | WP_079541691.1 | -
Nitrite transport via diffusion (extracellular to periplasm) | Nitrite [extracellular space] <=> Nitrite [periplasm] | several | - | WP_079541691.1 | -
Nitrate transport via diffusion (extracellular to periplasm) | Nitrate [extracellular space] <=> Nitrate [periplasm] | several | - | WP_079541691.1 | -
Oxaloacetate transport via diffusion extracellular to periplasm | Oxaloacetate [extracellular space] <=> Oxaloacetate [periplasm] | several | 5.3.2.2 | - | -
Octanoate transport via diffusion (extracellular to periplasm) | Octanoate (n-C8:0) [extracellular space] <=> Octanoate (n-C8:0) [periplasm] | several | - | - | -
Orotate transport via diffusion (extracellular to periplasm) | Orotate [extracellular space] <=> Orotate [periplasm] | several | - | - | -
Phosphate transport via diffusion (extracellular to periplasm) | Phosphate [extracellular space] <=> Phosphate [periplasm] | several | - | WP_079541691.1 | -
Propionate transport via diffusion | Propionate (n-C3:0) [extracellular space] <=> Propionate (n-C3:0) [periplasm] | several | - | WP_079541691.1 | -
3-phenylpropionate transport via diffusion (extracellular to periplasm) | Phenylpropanoate [extracellular space] <=> Phenylpropanoate [periplasm] | several | - | - | -
L-Prolinylglycine transport via diffusion (extracellular to periplasm) | L-Prolinylglycine [extracellular space] <=> L-Prolinylglycine [periplasm] | several | - | - | -
Pyruvate transport via diffusion (extracellular to periplasm) | Pyruvate [extracellular space] <=> Pyruvate [periplasm] | several | - | WP_079541691.1 | -
Ribose transport via diffusion (extracellular to periplasm) | D-Ribose [extracellular space] <=> D-Ribose [periplasm] | several | - | - | -
Shikimate transport via diffusion (extracellular to periplasm) | Shikimate [extracellular space] <=> Shikimate [periplasm] | several | - | - | -
Sulfate transport via diffusion (extracellular to periplasm) | Sulfate [extracellular space] <=> Sulfate [periplasm] | several | - | WP_079541691.1 | -
Sulfoaceate transport via diffusion (extracellular to periplasm) | Sulfoacetate [extracellular space] <=> Sulfoacetate [periplasm] | several | - | WP_079541691.1 | -
D-tartrate transport via diffusion (extracellular to periplasm) | D-tartrate [extracellular space] <=> D-tartrate [periplasm] | several | - | - | -
Taurine transport via diffusion (extracellular to periplasm) | Taurine [extracellular space] <=> Taurine [periplasm] | several | - | WP_079541691.1 | -
Thymidine transport via diffusion (extracellular to periplasm) | Thymidine [extracellular space] <=> Thymidine [periplasm] | several | - | - | -
L-threonine transport via diffusion (extracellular to periplasm) | L-Threonine [extracellular space] <=> L-Threonine [periplasm] | several | - | - | -
UMP transport via diffusion (extracellular to periplasm) | UMP [extracellular space] <=> UMP [periplasm] | several | - | - | -
L-valine transport via diffusion (extracellular to periplasm) | L-Valine [extracellular space] <=> L-Valine [periplasm] | several | - | WP_079541691.1 | -
XMP transport via diffusion (extracellular to periplasm) | Xanthosine 5'-phosphate [extracellular space] <=> Xanthosine 5'-phosphate [periplasm] | several | - | - | -
Xanthosine transport via diffusion (extracellular to periplasm) | Xanthosine [extracellular space] <=> Xanthosine [periplasm] | several | - | - | -
Zinc (Zn+2) transport via diffusion (extracellular to periplasm) | Zinc [extracellular space] <=> Zinc [periplasm] | several | - | WP_079541691.1 | -

Genes: WP_079540963.1, WP_079541691.1

Subsystem: Transport, Outer Membrane Porin